Xylan degradation in Paenibacillus sacheonensis

Class: Glycan degradation. Proteins placed by automatic annotation (unreviewed entries).

Other members. Genes: GT003_07570 (A0A7X4YM08)
